Organism: Triticum dicoccoides
Source: MapMan bin assignment (PLAZA 5.0)

Polypeptide (15):
LOC119269433 LOC119277433 LOC119278077 LOC119289158 LOC119291494 LOC119293309 LOC119314215 TRIDC2AG047170 TRIDC2AG073700 TRIDC2BG049720 TRIDC2BG080430 TRIDC4AG003840 TRIDC4AG044970 TRIDC4BG003730 TRIDC6BG055600

Receptor (4):
- LOC119318113 (LRR receptor-like serine/threonine-protein kinase ER2)
- TRIDC4AG062720
- TRIDC7AG007100
- TRIDC7BG010400

Receptor (2):
LOC119368002 TRIDC2AG051750

MapMan bin: Phytohormone action > signalling peptides > CRP (cysteine-rich-peptide) category > EPF/EPFL-peptide activity
Identifier: 11.10.2.3
Parent bin: Phytohormone action > signalling peptides > CRP (cysteine-rich-peptide) category
Child terms with annotated genes: Phytohormone action > signalling peptides > CRP (cysteine-rich-peptide) category > EPF/EPFL-peptide activity > EPF/EPFL-precursor polypeptide (15); Phytohormone action > signalling peptides > CRP (cysteine-rich-peptide) category > EPF/EPFL-peptide activity > ERF-peptide receptor (ER) (4); Phytohormone action > signalling peptides > CRP (cysteine-rich-peptide) category > EPF/EPFL-peptide activity > EPF-peptide receptor (TMM) (2)
